MapMan bin: Cell cycle organisation > mitosis and meiosis > sister chromatid separation > cohesin dissociation > separase (ESP1)
Species: Digitaria exilis
Database: MapMan bin assignment (PLAZA 5.0)
Identifier: 13.3.4.4.3
Parent bin: Cell cycle organisation > mitosis and meiosis > sister chromatid separation > cohesin dissociation

Genes assigned to this bin (2):
- Dexi1B01G0027500
- Dexi1A01G0028010
